Dimethylallyl diphosphate biosynthesis in Nocardia donostiensis

Class: Isoprenoid biosynthesis. Proteins placed by automatic annotation (unreviewed entries).

Sub-pathway: dimethylallyl diphosphate from (2E)-4-hydroxy-3-methylbutenyl diphosphate
Step 1 of 1: 4-hydroxy-3-methylbut-2-enyl diphosphate reductase (EC 1.17.7.4). Genes: ispH (B0T46_01620, A0A1W0B417)
  dimethylallyl diphosphate + 2 oxidized [2Fe-2S]-[ferredoxin] + H2O = (2E)-4-hydroxy-3-methylbut-2-enyl diphosphate + 2 reduced [2Fe-2S]-[ferredoxin] + 2 H(+) [RHEA:24825]
  isopentenyl diphosphate + 2 oxidized [2Fe-2S]-[ferredoxin] + H2O = (2E)-4-hydroxy-3-methylbut-2-enyl diphosphate + 2 reduced [2Fe-2S]-[ferredoxin] + 2 H(+) [RHEA:24488]

Sub-pathway: dimethylallyl diphosphate from isopentenyl diphosphate
Step 1 of 1: isopentenyl-diphosphate Delta-isomerase (EC 5.3.3.2). Genes: idi (B0T46_25065, A0A1V2T968)
  isopentenyl diphosphate = dimethylallyl diphosphate [RHEA:23284]
